Pathway: Glycosphingolipid biosynthesis - ganglio series - Alosa sapidissima (American shad)
KEGG pathway asad00604
Organism: Alosa sapidissima (American shad) (Eukaryotes > Animals > Fishes > other Teleostei)
Projected from a reference pathway through KEGG orthologs, so not all of it need apply to this organism.
Class: Metabolism > Glycan biosynthesis and metabolism

[Glycosphingolipid biosynthesis, ganglio series, LacCer => GT3 (module M00069, complete in this genome)]
(1) Lactosylceramide => GM3. CMP-N-acetylneuraminate + Lactosylceramide <=> CMP + GM3 (R05937, EC 2.4.3.9). Catalysed by lactosylceramide alpha-2,3-sialyltransferase (sialyltransferase 9): st3gal5 (121694671).
(2) GM3 => GD3. CMP-N-acetylneuraminate + GM3 <=> CMP + GD3 (R05940, EC 2.4.3.8). Catalysed by alpha-N-acetylneuraminate alpha-2,8-sialyltransferase (sialyltransferase 8A): st8sia1 (121696869), 121723613.
(3) GD3 => GT3. CMP-N-acetylneuraminate + GD3 <=> CMP + GT3 (R05947, EC 2.4.3.8). Catalysed by alpha-N-acetyl-neuraminate alpha-2,8-sialyltransferase (sialyltransferase 8E): st8sia5 (121680086); alpha-N-acetylneuraminate alpha-2,8-sialyltransferase (sialyltransferase 8A): st8sia1, 121723613.

[Further reactions]
  Lactosylceramide => GA2. UDP-N-acetyl-D-galactosamine + Lactosylceramide <=> UDP + GA2 (R05938, EC 2.4.1.92). Catalysed by (N-Acetylneuraminyl)-galactosylglucosylceramide N-acetylgalactosaminyltransferase: b4galnt1a (121713272).
  GA2 => Asialo-GM1. UDP-D-galactose + GA2 <=> UDP + Asialo-GM1 (R05956, EC 2.4.1.62). Catalysed by ganglioside galactosyltransferase: b3galt4 (121705151).
  Asialo-GM1 => GM1b. CMP-N-acetylneuraminate + Asialo-GM1 <=> CMP + GM1b (R05957, EC 2.4.3.2). Catalysed by beta-galactoside alpha-2,3-sialyltransferase (sialyltransferase 4A): 121695983; beta-galactoside alpha-2,3-sialyltransferase (sialyltransferase 4B): st3gal2 (121724148).
  GM1b => GD1c. CMP-N-acetylneuraminate + GM1b <=> CMP + GD1c (R05958). Catalysed by alpha-N-acetyl-neuraminate alpha-2,8-sialyltransferase (sialyltransferase 8E): st8sia5.
  GM1b => GD1a. CMP-N-acetylneuraminate + GM1b <=> CMP + GD1a (R05959, EC 2.4.3.7). Catalysed by N-acetylgalactosaminide alpha-2,6-sialyltransferase (sialyltransferase 7C): st6galnac3 (121705623); N-acetylgalactosaminide alpha-2,6-sialyltransferase (sialyltransferase 7E): st6galnac5b (121677810), st6galnac5a (121705612).
  GM3 => GM2. UDP-N-acetyl-D-galactosamine + GM3 <=> UDP + GM2 (R05939, EC 2.4.1.92). Catalysed by (N-Acetylneuraminyl)-galactosylglucosylceramide N-acetylgalactosaminyltransferase: b4galnt1a.
  GM2 => GM1. UDP-D-galactose + GM2 <=> UDP + GM1 (R05941, EC 2.4.1.62). Catalysed by ganglioside galactosyltransferase: b3galt4.
  GM1 => GD1a. CMP-N-acetylneuraminate + GM1 <=> CMP + GD1a (R05942, EC 2.4.3.2). Catalysed by beta-galactoside alpha-2,3-sialyltransferase (sialyltransferase 4A): 121695983; beta-galactoside alpha-2,3-sialyltransferase (sialyltransferase 4B): st3gal2.
  GD1a => GT1a. CMP-N-acetylneuraminate + GD1a <=> CMP + GT1a (R05943, EC 2.4.3.-). Catalysed by alpha-N-acetyl-neuraminate alpha-2,8-sialyltransferase (sialyltransferase 8E): st8sia5.
  GM1 => GM2. GM1 + H2O <=> GM2 + D-Galactose (R06010, EC 3.2.1.23). Catalysed by beta-galactosidase: glb1 (121714894).
  GD3 => GD2. UDP-N-acetyl-D-galactosamine + GD3 <=> UDP + GD2 (R05946, EC 2.4.1.92). Catalysed by (N-Acetylneuraminyl)-galactosylglucosylceramide N-acetylgalactosaminyltransferase: b4galnt1a.
  GD2 => GD1b. UDP-D-galactose + GD2 <=> UDP + GD1b (R05948, EC 2.4.1.62). Catalysed by ganglioside galactosyltransferase: b3galt4.
  GD1b => GT1b. CMP-N-acetylneuraminate + GD1b <=> CMP + GT1b (R05949, EC 2.4.3.2). Catalysed by beta-galactoside alpha-2,3-sialyltransferase (sialyltransferase 4A): 121695983; beta-galactoside alpha-2,3-sialyltransferase (sialyltransferase 4B): st3gal2.
  GT1b => GQ1b. CMP-N-acetylneuraminate + GT1b <=> CMP + GQ1b (R05950, EC 2.4.99.-). Catalysed by alpha-N-acetyl-neuraminate alpha-2,8-sialyltransferase (sialyltransferase 8E): st8sia5.
  GT3 => GT2. UDP-N-acetyl-D-galactosamine + GT3 <=> UDP + GT2 (R05952, EC 2.4.1.92). Catalysed by (N-Acetylneuraminyl)-galactosylglucosylceramide N-acetylgalactosaminyltransferase: b4galnt1a.
  GT2 => GT1c. UDP-D-galactose + GT2 <=> UDP + GT1c (R05953, EC 2.4.1.62). Catalysed by ganglioside galactosyltransferase: b3galt4.

[Other genes on the map]
  slc33a1 (121683309): (RefSeq) acetyl-coenzyme A transporter 1 [K03372; EC 2.3.1.-]

[Modules complete in this genome]
  Glycosphingolipid biosynthesis, ganglio series, LacCer => GT3 (M00069)
